Target: Mdn1
Organism: Mus musculus (translated from human by orthology)
Evidence: text mining, prediction, high-throughput screens or automatic expansion of pathway diagrams; not curated as such by hand
Identifier: A2ANY6

Text-mined or predicted regulation:
1. Csnk2a2 (Casein kinase II subunit alpha') acts on Mdn1 [NetworKIN; PMID 17570479]
2. Transcription factors without a cited paper, each regulates transcription of Mdn1: Ctcf, E2f1, E2f4, Egr1, Ets1, Foxa1, Foxp1, Gata3, Hnf4a, Mitf, Sox2, Spi1, Tfap2c [PAZAR, DoRothEA confidence D]; Glyr1 [ReMap, DoRothEA confidence D]; Max, Myc [ENCODE-proximal]
3. Phosphorylation at Thr4888 by Csnk2a2 [KEA; PMID 17570479]